NAD Metabolism in Mesoflavibacter zeaxanthinifaciens S86
Subsystem of EMBL GEMs Mesoflavibacter zeaxanthinifaciens S86, a genome-scale metabolic model of Mesoflavibacter zeaxanthinifaciens S86. It holds 7 reactions and 6 genes.
The model file names no subsystems; reactions are grouped by the subsystem or pathway that their identifiers have in BiGG, VMH, KEGG or MetaCyc, so a group may be only a fragment of its pathway.

1. Nicotinate-mononucleotide adenylyltransferase, EC 6.3.5.1
   ATP + Deamino-NAD+ + L-Glutamine + H2O → AMP + L-Glutamate + H+ + Nicotinamide adenine dinucleotide + Diphosphate  (cytosol)
   Genes: WP_010519124.1 or WP_010519782.1

2. Nicotinate D-ribonucleotide synthase (ATP), EC 2.7.1.173
   ATP + Nicotinate D-ribonucleoside → ADP + H+ + Nicotinate D-ribonucleotide  (cytosol)
   Genes: WP_010517822.1

3. 5'-nucleotidase, EC 3.1.3.5
   H2O + Nicotinate D-ribonucleotide → Phosphate + Nicotinate D-ribonucleoside  (cytosol)
   Genes: WP_010518247.1

4. Nicotinamide ribonucleotide phosphohydrolase, EC 3.1.3.5
   H2O + NMN → Phosphate + N Ribosylnicotinamide C11H15N2O5  (cytosol)
   Genes: WP_010517822.1 or WP_010518247.1

5. Purine nucleoside phosphorylase, EC 2.4.2.1
   Phosphate + N Ribosylnicotinamide C11H15N2O5 ⇌ H+ + Nicotinamide + Alpha-D-Ribose 1-phosphate  (cytosol)
   Genes: WP_010518222.1

6. NMN synthetase, EC 2.4.2.12
   H+ + Nicotinamide + 5-Phospho-alpha-D-ribose 1-diphosphate → NMN + Diphosphate  (cytosol)
   Genes: WP_010519147.1

7. Nucleotide phosphatase, EC 2.4.2.1
   H+ + Nicotinate + Alpha-D-Ribose 1-phosphate → Phosphate + Nicotinate D-ribonucleoside  (cytosol)
   Genes: WP_010518222.1

Genes: WP_010519124.1, WP_010519782.1, WP_010517822.1, WP_010518247.1, WP_010519147.1, WP_010518222.1